Coenzyme metabolism > tetrapyrrol biosynthesis > 5-aminolevulinic acid formation > glutamyl-tRNA synthetase (GluRS)
Brassica napus, MapMan bin assignment (PLAZA 5.0)

Identifier: 7.12.1.1
Parent bin: Coenzyme metabolism > tetrapyrrol biosynthesis > 5-aminolevulinic acid formation

Genes assigned to this bin (2):
- C03p62220
- A06p30760
